# RNA processing > pre-mRNA splicing > U2-type-intron-specific major spliceosome > U4/U6 U5 small nuclear ribonucleoprotein particle (snRNP) > protein factor (snRNP27)

Organism: Helianthus annuus
Source: MapMan bin assignment (PLAZA 5.0)

Genes assigned to this bin (2):
- HanXRQChr08g0212621
- HanXRQChr12g0365451

Identifier: 16.2.1.5.1
Parent bin: RNA processing > pre-mRNA splicing > U2-type-intron-specific major spliceosome > U4/U6 U5 small nuclear ribonucleoprotein particle (snRNP)
